Phenylalanine metabolism in Erwinia sp. (strain Ejp617)
Subsystem of Path2Models BMID000000142661, a genome-scale metabolic model of Erwinia sp. (strain Ejp617). It holds 11 reactions and 10 genes.
The model assigns no subsystems; reactions are grouped by the KEGG pathway of their KEGG reaction, so a group may be only a fragment of its pathway. Arrows are two-way because the pipeline did not curate directions.

- diphosphate(3-) + AMP + phenylacetyl-CoA(4-) <-> CoA + ATP + phenylacetate in the intracellular. Phenylacetate:CoA ligase (EC 6.2.1.-, 6.2.1.30), encoded by EJP617_12780 or EJP617_32600.
- 2-oxoglutarate + L-phenylalanine <-> keto-phenylpyruvate + L-glutamate in the intracellular. L-Phenylalanine:2-oxoglutarate aminotransferase (EC 2.6.1.1, 2.6.1.24, 2.6.1.42, 2.6.1.5, 2.6.1.57, 2.6.1.58, 2.6.1.60, 2.6.1.7, 2.6.1.9), encoded by EJP617_07930 or EJP617_32810.
- CO(2) + (2-hydroxyphenyl)acetate <-> keto-phenylpyruvate + dioxygen in the intracellular. Phenylpyruvate:oxygen oxidoreductase (hydroxylating,decarboxylating) (EC 1.13.11.27), encoded by EJP617_31220.
- dioxygen + L-phenylalanine <-> CO(2) + 2-phenylacetamide in the intracellular. L-Phenylalanine:oxygen 2-oxidoreductase (decarboxylating) (EC 1.11.1.21, 1.11.1.7), encoded by EJP617_32240.
- H2O + dioxygen + L-phenylalanine <-> NH4(+) + keto-phenylpyruvate + hydrogen peroxide in the intracellular. L-Phenylalanine:oxygen oxidoreductase (deaminating) (EC 1.4.3.2), encoded by EJP617_07930 or EJP617_32810.
- H2O + D-phenylalanine zwitterion + an oxidized electron acceptor <-> NH4(+) + keto-phenylpyruvate + AH2 in the intracellular. D-phenylalanine:acceptor oxidoreductase (deaminating) (EC 1.4.99.1), encoded by EJP617_30760.
- H2O + NAD(+) + L-phenylalanine <-> H(+) + NADH(2-) + NH4(+) + keto-phenylpyruvate in the intracellular. L-phenylalanine:NAD+ oxidoreductase (deaminating) (EC 1.4.1.20, 1.4.1.9), encoded by EJP617_07930 or EJP617_32810.
- H(+) + NADH(2-) + 3-oxoadipyl-CoA(5-) <-> 3-hydroxyadipyl-CoA + NAD(+) in the intracellular. (S)-3-hydroxyacyl-CoA:NAD+ oxidoreductase (EC 1.1.1.157, 1.1.1.35), encoded by EJP617_14310 or EJP617_34880.
- H2O + 2,3-didehydroadipoyl-CoA <-> 3-hydroxyadipyl-CoA in the intracellular. (3S)-3-hydroxyacyl-CoA hydro-lyase (EC 4.2.1.17), encoded by EJP617_14310 or EJP617_34880.
- pyruvate + L-phenylalanine <-> keto-phenylpyruvate + L-alanine zwitterion in the intracellular. L-phenylalanine:pyruvate aminotransferase (EC 2.6.1.58), encoded by EJP617_07930 or EJP617_32810.
- benzoate + glycine <-> N-benzoylglycine + H2O in the intracellular. N-Benzoylglycine amidohydrolase (EC 3.5.1.32), encoded by EJP617_23700.